Organism: Anaerotruncus colihominis. Proteins placed by automatic annotation (unreviewed entries).

Sub-pathway: glycine from L-serine
Step 1 of 1: glycine hydroxymethyltransferase (EC 2.1.2.1). Genes: glyA (B5F11_13950, A0A174UDR6), glyA (D0435_09870, A0A845QPJ8)
  (6R)-5,10-methylene-5,6,7,8-tetrahydrofolate + glycine + H2O = (6S)-5,6,7,8-tetrahydrofolate + L-serine [RHEA:15481]

Pathway: glycine biosynthesis (amino-acid biosynthesis) in Anaerotruncus colihominis.
